Acetyl-CoA biosynthesis in Uncinocarpus reesii 1704

Class: Metabolic intermediate biosynthesis. Proteins placed by automatic annotation (unreviewed entries).

Sub-pathway: acetyl-CoA from acetate
Step 1 of 2: acetate kinase (EC 2.7.2.1). Genes: UREG_07524 (C4JZC3)
  acetate + ATP = acetyl phosphate + ADP [RHEA:11352]
